Bacterial invasion of epithelial cells - Naumovozyma castellii
KEGG pathway ncs05100
Organism: Naumovozyma castellii (Eukaryotes > Fungi > Ascomycetes > Saccharomycetes)
Genes are placed on KEGG's reference pathway by orthology. The organism may not use every step.
Class: Human Diseases > Infectious disease: bacterial

Interactions and regulation (reference wiring, genes placed by orthology):
- Key: -> activation, -| inhibition, => induced expression, =| repressed expression, --- binding, -+- dissociation, ..> indirect effect, -/- lost interaction, ... state change.
- NCAS0B02880 -> NCAS0F00390
- NCAS0F00390 -> NCAS0C03550 group (NCAS0C03550, NCAS0A12270, NCAS0E03340, NCAS0H03410, NCAS0J01270, NCAS0D03400, NCAS0D04830)

Genes:
- NCAS0B02880 (NCAS_0B02880): Rho family GTPase CDC42 [K04393]
- NCAS0F00390 (NCAS_0F00390): actin-binding protein LAS17 [K23612]
- NCAS0C03550 (NCAS_0C03550): actin-related protein 2 [K17260]
- NCAS0A12270 (NCAS_0A12270): actin-related protein 3 [K18584]
- NCAS0D03400 (NCAS_0D03400): uncharacterized protein [K05757]
- NCAS0D04830 (NCAS_0D04830): uncharacterized protein [K05758]
- NCAS0J01270 (NCAS_0J01270): uncharacterized protein [K05756]
- NCAS0H03410 (NCAS_0H03410): uncharacterized protein [K05755]
- NCAS0E03340 (NCAS_0E03340): uncharacterized protein [K05754]
- NCAS0G03280 (NCAS_0G03280): septin CDC10 [K16938]
- NCAS0F03680 (NCAS_0F03680): clathrin heavy chain [K04646]
- NCAS0A15070 (NCAS_0A15070): Rho family GTPase RHO1 [K04513]
- NCAS0H00220 (NCAS_0H00220): uncharacterized protein [K04513]
